Organism: Chlamydomonas reinhardtii
Source: MapMan bin assignment (PLAZA 5.0)

Component BUD32 (1):
CHLRE_06g306800v5

Component CGI121 (1):
CHLRE_01g030950v5

MapMan bin: RNA processing > RNA modification > N6-threonylcarbamoylation > KEOPS/EKC threonylcarbamoyl-AMP synthase complex
Identifier: 16.5.2.2
Parent bin: RNA processing > RNA modification > N6-threonylcarbamoylation
Child terms with annotated genes: RNA processing > RNA modification > N6-threonylcarbamoylation > KEOPS/EKC threonylcarbamoyl-AMP synthase complex > component BUD32 (1); RNA processing > RNA modification > N6-threonylcarbamoylation > KEOPS/EKC threonylcarbamoyl-AMP synthase complex > component CGI121 (1)
